α-amyrin biosynthesis

Organism: Brassica rapa FPsc
Source: Brapa_fpscCyc enzyme list, placed on PMN pathways by enzyme name (computationally predicted pathway/genome database)

Identifier: PWY-5377
Pathway class: Triterpenoid Biosynthesis
Evidence in the reference record: experimental
References: PMID 11247608

Summary (from the reference record of this pathway):
Thousands of nonsteroidal triterpenes have been identified, though functions for specific compounds remain to be determined. The triterpene α-amyrin is synthesized from oxidosqualene by a multifunctional 2,3-oxidosqualene-triterpene cyclase, β-amyrin synthase. This enzyme catalyzes the cyclization, rearrangement and deprotonation of oxidosqualene to simultaneously form the triterpene compounds α-amyrin, β-amyrin, and lupeol[PMID 11247608].

Steps:
1. (3S)-2,3-epoxy-2,3-dihydrosqualene => α-amyrin (EC 5.4.99.40; RXN-8434)
   enzyme: alpha-amyrin synthase, encoded by Brara.F01156, Brara.G03625, Brara.G02103, Brara.G03624, Brara.I04562

Genes (5): Brara.F01156, Brara.G03625, Brara.G02103, Brara.G03624, Brara.I04562
